Lysine biosynthesis - Haloquadratum walsbyi C23
KEGG pathway hwc00300
Organism: Haloquadratum walsbyi C23 (Prokaryotes > Archaea > Methanobacteriota > Haloquadratum)
Projected from a reference pathway through KEGG orthologs, so not all of it need apply to this organism.
Class: Metabolism > Amino acid metabolism

Lysine biosynthesis, succinyl-DAP pathway, aspartate => lysine (module M00016, partly present)
1) L-Aspartate => 4-Phospho-L-aspartate. ATP + L-Aspartate <=> ADP + 4-Phospho-L-aspartate (R00480, EC 2.7.2.4). Catalysed by aspartate kinase: lysC (Hqrw_1005).
2) 4-Phospho-L-aspartate => L-Aspartate 4-semialdehyde. L-Aspartate 4-semialdehyde + Orthophosphate + NADP+ <=> 4-Phospho-L-aspartate + NADPH + H+ (R02291, EC 1.2.1.11). Catalysed by aspartate-semialdehyde dehydrogenase: asd (Hqrw_3307).
3) L-Aspartate 4-semialdehyde => (2S,4S)-4-Hydroxy-2,3,4,5-tetrahydrodipicolinate. L-Aspartate 4-semialdehyde + Pyruvate <=> (2S,4S)-4-Hydroxy-2,3,4,5-tetrahydrodipicolinate + H2O (R10147, EC 4.3.3.7). Catalysed by 4-hydroxy-tetrahydrodipicolinate synthase: dapA (Hqrw_1607), Hqrw_2626.
4) (2S,4S)-4-Hydroxy-2,3,4,5-tetrahydrodipicolinate => 2,3,4,5-Tetrahydrodipicolinate. 2,3,4,5-Tetrahydrodipicolinate + NAD+ + H2O <=> (2S,4S)-4-Hydroxy-2,3,4,5-tetrahydrodipicolinate + NADH + H+ (R04198, EC 1.17.1.8). Catalysed by 4-hydroxy-tetrahydrodipicolinate reductase: dapB (Hqrw_1608). Alternatively: 2,3,4,5-Tetrahydrodipicolinate + NADP+ + H2O <=> (2S,4S)-4-Hydroxy-2,3,4,5-tetrahydrodipicolinate + NADPH + H+ (R04199, EC 1.17.1.8). Catalysed by 4-hydroxy-tetrahydrodipicolinate reductase: dapB.
5) 2,3,4,5-Tetrahydrodipicolinate => N-Succinyl-2-L-amino-6-oxoheptanedioate. Succinyl-CoA + 2,3,4,5-Tetrahydrodipicolinate + H2O <=> CoA + N-Succinyl-2-L-amino-6-oxoheptanedioate (R04365, EC 2.3.1.117). Catalysed by 2,3,4,5-tetrahydropyridine-2,6-dicarboxylate N-succinyltransferase: dapD (Hqrw_1609).
6) N-Succinyl-2-L-amino-6-oxoheptanedioate <=> N-Succinyl-LL-2,6-diaminoheptanedioate. Reaction R04475. No gene is listed for this step.
7) N-Succinyl-LL-2,6-diaminoheptanedioate => LL-2,6-Diaminoheptanedioate. N-Succinyl-LL-2,6-diaminoheptanedioate + H2O <=> Succinate + LL-2,6-Diaminoheptanedioate (R02734, EC 3.5.1.18). Catalysed by succinyl-diaminopimelate desuccinylase: dapE (Hqrw_1612).
8) LL-2,6-Diaminoheptanedioate <=> meso-2,6-Diaminoheptanedioate (R02735, EC 5.1.1.7). Catalysed by diaminopimelate epimerase: dapF (Hqrw_1611).
9) meso-2,6-Diaminoheptanedioate => L-Lysine. meso-2,6-Diaminoheptanedioate <=> L-Lysine + CO2 (R00451, EC 4.1.1.20). Catalysed by diaminopimelate decarboxylase: lysA (Hqrw_1610).

Lysine biosynthesis, mediated by LysW, 2-aminoadipate => lysine (module M00031, partly present)
1) L-2-Aminoadipate => LysW-gamma-L-alpha-aminoadipate. Reaction R09775. No gene is listed for this step.
2) LysW-gamma-L-alpha-aminoadipate => LysW-gamma-L-alpha-aminoadipyl 6-phosphate. LysW-gamma-L-alpha-aminoadipate + ATP <=> LysW-gamma-L-alpha-aminoadipyl 6-phosphate + ADP (R09776, EC 2.7.2.17). Catalysed by [amino group carrier protein]-L-2-aminoadipate/L-glutamate 6-kinase: argB (Hqrw_4131).
3) LysW-gamma-L-alpha-aminoadipyl 6-phosphate => LysW-gamma-L-alpha-aminoadipate 6-semialdehyde. LysW-gamma-L-alpha-aminoadipyl 6-phosphate + NADPH + H+ <=> LysW-gamma-L-alpha-aminoadipate 6-semialdehyde + NADP+ + Orthophosphate (R09777, EC 1.2.1.103). Catalysed by [amino group carrier protein]-6-phospho-L-2-aminoadipate/5-phospho-L-glutamate reductase: argC (Hqrw_4130).
4) LysW-gamma-L-alpha-aminoadipate 6-semialdehyde => LysW-gamma-L-lysine. LysW-gamma-L-alpha-aminoadipate 6-semialdehyde + L-Glutamate <=> LysW-gamma-L-lysine + 2-Oxoglutarate (R09778, EC 2.6.1.118). Catalysed by [amino-group carrier protein]-gamma-(L-lysyl/L-ornithyl)-L-glutamate aminotransferase: argD (Hqrw_4132).
5) LysW-gamma-L-lysine => L-Lysine. LysW-gamma-L-lysine + H2O <=> L-Lysine + alpha-Aminoadipate carrier protein LysW (R09779, EC 3.5.1.130). Catalysed by [amino group carrier protein]-lysine/ornithine hydrolase: argE2 (Hqrw_4133).

Further reactions
L-Homoserine <=> L-Aspartate 4-semialdehyde. L-Homoserine + NAD+ <=> L-Aspartate 4-semialdehyde + NADH + H+ (R01773, EC 1.1.1.3). Catalysed by homoserine dehydrogenase: hom (Hqrw_3912).
L-Homoserine <=> L-Aspartate 4-semialdehyde. L-Homoserine + NADP+ <=> L-Aspartate 4-semialdehyde + NADPH + H+ (R01775, EC 1.1.1.3). Catalysed by homoserine dehydrogenase: hom.

Other genes on the map
argW (Hqrw_4128): probable biosynthetic carrier protein ArgW [K05826]
